A KEGG organism pathway
Organism: Baekduia sp. Peel2402
Projected from a reference pathway through KEGG orthologs, so not all of it need apply to this organism.
Only part of this genome's gene assignments is listed here.

Reaction sequence 1 (genes listed for only part of it)
(1) Glycine + Lipoylprotein => [Protein]-S8-aminomethyldihydrolipoyllysine + CO2. Reaction R03425.
(2) [Protein]-S8-aminomethyldihydrolipoyllysine + Tetrahydrofolate <=> Dihydrolipoylprotein + 5,10-Methylenetetrahydrofolate + Ammonia (R04125, EC 2.1.2.10). Catalysed by glycine cleavage system T protein (aminomethyltransferase): gcvT (ACT01A_04825).
(3) Dihydrolipoylprotein <=> Lipoylprotein. Dihydrolipoylprotein + NAD+ <=> Lipoylprotein + NADH + H+ (R03815, EC 1.8.1.4). Catalysed by dihydrolipoyl dehydrogenase: lpdA (ACT01A_11415), lpdA (ACT01A_14310).
(4) From the substrate of step 2: Glycine + Tetrahydrofolate => Ammonia + 5,10-Methylenetetrahydrofolate. Glycine + Tetrahydrofolate + NAD+ <=> 5,10-Methylenetetrahydrofolate + Ammonia + CO2 + NADH + H+ (R01221, EC 1.4.1.27). Catalysed by dihydrolipoyl dehydrogenase: lpdA; glycine cleavage system T protein (aminomethyltransferase): gcvT.

Further reactions
- Enzyme N6-(dihydrolipoyl)lysine <=> Enzyme N6-(lipoyl)lysine. Enzyme N6-(dihydrolipoyl)lysine + NAD+ <=> Enzyme N6-(lipoyl)lysine + NADH + H+ (R07618, EC 1.8.1.4). Catalysed by dihydrolipoyl dehydrogenase: lpdA.

Name of this pathway: Lipoic acid metabolism - Baekduia sp. Peel2402
KEGG pathway baek00785
Class: Metabolism > Metabolism of cofactors and vitamins
